Heme A biosynthesis in Cereibacter ovatus

Class: Porphyrin-containing compound metabolism. Proteins placed by automatic annotation (unreviewed entries).

Sub-pathway: heme A from heme O
Step 1 of 1: heme a synthase (EC 1.17.99.9). Genes: ctaA (SAMN05878503_13118, A0A285D6T8)
  Fe(II)-heme o + 2 A + H2O = Fe(II)-heme a + 2 AH2 [RHEA:63388]
